Pathway: Penicillin and cephalosporin biosynthesis - Companilactobacillus alimentarius
KEGG pathway lali00311
Organism: Companilactobacillus alimentarius (Prokaryotes > Bacteria > Bacilli > Companilactobacillus)
Derived from the reference map by orthology, which does not show that the pathway is active here.
Class: Metabolism > Biosynthesis of other secondary metabolites

[Reactions]
- Penicillin => 6-Aminopenicillanate. Penicillin + H2O <=> Carboxylate + 6-Aminopenicillanate (R02170, EC 3.5.1.11). Catalysed by penicillin V amidase: LA20249_09720.
- Penicillin => Penicilloic acid. Penicillin + H2O <=> Penicilloic acid (R06363, EC 3.5.2.6). Catalysed by beta-lactamase class A: LA20249_08955.
